Organism: Citrus sinensis
Source: SweetorangeCyc enzyme list, placed on PMN pathways by enzyme name (computationally predicted pathway/genome database)

Steps:
1. S-adenosyl-L-methionine + H+ => S-adenosyl 3-(methylsulfanyl)propylamine + CO2 (EC 4.1.1.50)
   enzyme: S-adenosylmethionine decarboxylase, encoded by ORANGE1.1G035670M.G, ORANGE1.1G039582M.G, ORANGE1.1G041801M.G, ORANGE1.1G019411M.G
2. putrescine + S-adenosyl 3-(methylsulfanyl)propylamine => H+ + spermidine + S-methyl-5'-thioadenosine (EC 2.5.1.16)
   enzyme: spermidine synthase, encoded by ORANGE1.1G019187M.G, ORANGE1.1G043095M.G, ORANGE1.1G037807M.G, ORANGE1.1G035593M.G

Genes (8): ORANGE1.1G035670M.G, ORANGE1.1G039582M.G, ORANGE1.1G041801M.G, ORANGE1.1G019411M.G, ORANGE1.1G019187M.G, ORANGE1.1G043095M.G, ORANGE1.1G037807M.G, ORANGE1.1G035593M.G

The pathway described above is: spermidine biosynthesis I

Identifier: BSUBPOLYAMSYN-PWY
Synonyms: arginine degradation to spermidine; spermidine biosynthesis
Pathway class: Spermidine Biosynthesis
Part of: L-methionine salvage cycle I (bacteria and plants); superpathway of polyamine biosynthesis II; superpathway of polyamine biosynthesis
Linked pathways: putrescine -> putrescine biosynthesis I -> putrescine biosynthesis III; S-adenosyl-L-methionine -> S-adenosyl-L-methionine biosynthesis
Evidence in the reference record: experimental

Summary (from the reference record of this pathway):
General Information: The polyamines (the most common of which are putrescine, spermidine and spermine) are a group of positively charged organic polycations that are involved in many biological processes, including binding to nucleic acids, stabilizing membranes, and stimulating several enzymes. In plants, polyamines have been involved in senescence and morphogenesis [PMID 11537482]. Their specific molecular functions in vivo are however not yet fully understood. putrescine and spermidine are found in all life forms, and spermine is found mostly in eukaryotes. spermidine is formed by the addition of a propylamine moiety to putrescine, catalyzed by an aminopropyltransferase termed spermidine synthase. The propylamine group is transferred from S-adenosyl 3-(methylthio)propylamine, which is produced by the action of the pyruvoyl-containing enzyme adenosylmethionine decarboxylase. The other product of the aminopropyltransferase reaction is S-methyl-5'-thioadenosine (MTA), which is recycled back to L-methionine.
